# Lysine biosynthesis - Gloeothece citriformis
KEGG pathway cyc00300
Organism: Gloeothece citriformis (Prokaryotes > Bacteria > Cyanobacteriota > Gloeothece)
The steps and any description are KEGG's general ones. This genome's genes are matched to them by orthology.
Class: Metabolism > Amino acid metabolism

## Lysine biosynthesis, DAP aminotransferase pathway, aspartate => lysine (module M00527, complete in this genome)
1. L-Aspartate => 4-Phospho-L-aspartate. ATP + L-Aspartate <=> ADP + 4-Phospho-L-aspartate (R00480, EC 2.7.2.4). Catalysed by aspartate kinase: PCC7424_3243.
2. 4-Phospho-L-aspartate => L-Aspartate 4-semialdehyde. L-Aspartate 4-semialdehyde + Orthophosphate + NADP+ <=> 4-Phospho-L-aspartate + NADPH + H+ (R02291, EC 1.2.1.11). Catalysed by aspartate-semialdehyde dehydrogenase: PCC7424_0757.
3. L-Aspartate 4-semialdehyde => (2S,4S)-4-Hydroxy-2,3,4,5-tetrahydrodipicolinate. L-Aspartate 4-semialdehyde + Pyruvate <=> (2S,4S)-4-Hydroxy-2,3,4,5-tetrahydrodipicolinate + H2O (R10147, EC 4.3.3.7). Catalysed by 4-hydroxy-tetrahydrodipicolinate synthase: PCC7424_0756.
4. (2S,4S)-4-Hydroxy-2,3,4,5-tetrahydrodipicolinate => 2,3,4,5-Tetrahydrodipicolinate. 2,3,4,5-Tetrahydrodipicolinate + NAD+ + H2O <=> (2S,4S)-4-Hydroxy-2,3,4,5-tetrahydrodipicolinate + NADH + H+ (R04198, EC 1.17.1.8). Catalysed by 4-hydroxy-tetrahydrodipicolinate reductase: PCC7424_0311. Alternatively: 2,3,4,5-Tetrahydrodipicolinate + NADP+ + H2O <=> (2S,4S)-4-Hydroxy-2,3,4,5-tetrahydrodipicolinate + NADPH + H+ (R04199, EC 1.17.1.8). Catalysed by 4-hydroxy-tetrahydrodipicolinate reductase: PCC7424_0311.
5. 2,3,4,5-Tetrahydrodipicolinate <=> LL-2,6-Diaminoheptanedioate. LL-2,6-Diaminoheptanedioate + 2-Oxoglutarate <=> 2,3,4,5-Tetrahydrodipicolinate + L-Glutamate + H2O (R07613, EC 2.6.1.83). Catalysed by LL-diaminopimelate aminotransferase: PCC7424_4019, PCC7424_4059.
6. LL-2,6-Diaminoheptanedioate <=> meso-2,6-Diaminoheptanedioate (R02735, EC 5.1.1.7). Catalysed by diaminopimelate epimerase: PCC7424_5143.
7. meso-2,6-Diaminoheptanedioate => L-Lysine. meso-2,6-Diaminoheptanedioate <=> L-Lysine + CO2 (R00451, EC 4.1.1.20). Catalysed by diaminopimelate decarboxylase: PCC7424_0842.

## Further reactions
2-Oxoglutarate + Acetyl-CoA => (R)-2-Hydroxybutane-1,2,4-tricarboxylate. Acetyl-CoA + H2O + 2-Oxoglutarate <=> (R)-2-Hydroxybutane-1,2,4-tricarboxylate + CoA (R00271, EC 2.3.3.14). Catalysed by homocitrate synthase: PCC7424_0947.
N-Succinyl-2-L-amino-6-oxoheptanedioate <=> N-Succinyl-LL-2,6-diaminoheptanedioate. N-Succinyl-LL-2,6-diaminoheptanedioate + 2-Oxoglutarate <=> N-Succinyl-2-L-amino-6-oxoheptanedioate + L-Glutamate (R04475, EC 2.6.1.17). Catalysed by acetylornithine/N-succinyldiaminopimelate aminotransferase: PCC7424_5154.
meso-2,6-Diaminoheptanedioate => UDP-N-acetylmuramoyl-L-alanyl-gamma-D-glutamyl-meso-2,6-diaminopimelate. ATP + UDP-N-acetylmuramoyl-L-alanyl-D-glutamate + meso-2,6-Diaminoheptanedioate <=> ADP + Orthophosphate + UDP-N-acetylmuramoyl-L-alanyl-gamma-D-glutamyl-meso-2,6-diaminopimelate (R02788, EC 6.3.2.13). Catalysed by UDP-N-acetylmuramoyl-L-alanyl-D-glutamate--2,6-diaminopimelate ligase: PCC7424_4221.
UDP-N-acetylmuramoyl-L-alanyl-gamma-D-glutamyl-meso-2,6-diaminopimelate => UDP-N-acetylmuramoyl-L-alanyl-D-glutamyl-6-carboxy-L-lysyl-D-alanyl-D-alanine. ATP + UDP-N-acetylmuramoyl-L-alanyl-gamma-D-glutamyl-meso-2,6-diaminopimelate + D-Alanyl-D-alanine <=> ADP + Orthophosphate + UDP-N-acetylmuramoyl-L-alanyl-D-glutamyl-6-carboxy-L-lysyl-D-alanyl-D-alanine (R04617, EC 6.3.2.10). Catalysed by UDP-N-acetylmuramoyl-tripeptide--D-alanyl-D-alanine ligase: PCC7424_2000.
L-Homoserine <=> L-Aspartate 4-semialdehyde. L-Homoserine + NAD+ <=> L-Aspartate 4-semialdehyde + NADH + H+ (R01773, EC 1.1.1.3). Catalysed by homoserine dehydrogenase: PCC7424_0286.
L-Homoserine <=> L-Aspartate 4-semialdehyde. L-Homoserine + NADP+ <=> L-Aspartate 4-semialdehyde + NADPH + H+ (R01775, EC 1.1.1.3). Catalysed by homoserine dehydrogenase: PCC7424_0286.

## Modules complete in this genome
Lysine biosynthesis, DAP aminotransferase pathway, aspartate => lysine (M00527)
